Organism: Roseivivax lentus. Proteins placed by automatic annotation (unreviewed entries).

Member: gamma-glutamyltransferase (EC 2.3.2.2); glutathione gamma-glutamate hydrolase (EC 3.4.19.13). Genes: SAMN05421759_10275 (A0A1N7KU81)
  an N-terminal (5-L-glutamyl)-[peptide] + an alpha-amino acid = 5-L-glutamyl amino acid + an N-terminal L-alpha-aminoacyl-[peptide] [RHEA:23904]
  an S-substituted glutathione + H2O = an S-substituted L-cysteinylglycine + L-glutamate [RHEA:59468]
  glutathione + H2O = L-cysteinylglycine + L-glutamate [RHEA:28807]

Pathway: glutathione metabolism (sulfur metabolism) in Roseivivax lentus.
